Organism: Brevundimonas halotolerans. Proteins placed by automatic annotation (unreviewed entries).

Sub-pathway: 7,8-dihydroneopterin triphosphate from GTP
Step 1 of 1: GTP cyclohydrolase I (EC 3.5.4.16). Genes: folE (FHS65_000968, A0A7W9A2H6)
  GTP + H2O = 7,8-dihydroneopterin 3'-triphosphate + formate + H(+) [RHEA:17473]

Pathway: 7,8-dihydroneopterin triphosphate biosynthesis (cofactor biosynthesis) in Brevundimonas halotolerans.
